Butanoate metabolism in Longicatena caecimuris

Class: Lipid metabolism. Proteins placed by automatic annotation (unreviewed entries).

Other members. Genes: EDD61_11642 (A0A4R3T9C2)
